# Mismatch repair - Sporosarcina oncorhynchi
KEGG pathway sow03430
Organism: Sporosarcina oncorhynchi (Prokaryotes > Bacteria > Bacilli > Sporosarcina)
Genes are placed on KEGG's reference pathway by orthology. The organism may not use every step.
Class: Genetic Information Processing > Replication and repair

Genes
  mutS (QWT69_08765): (GenBank) DNA mismatch repair protein MutS [K03555]
  QWT69_05985: endonuclease MutS2 [K07456]
  mutL (QWT69_08760): (GenBank) DNA mismatch repair endonuclease MutL [K03572]
  helD (QWT69_04870): (GenBank) RNA polymerase recycling motor HelD [K03657; EC 5.6.2.4]
  QWT69_10485: ATP-dependent helicase [K03657; EC 5.6.2.4]
  pcrA (QWT69_12480): (GenBank) DNA helicase PcrA [K03657; EC 5.6.2.4]
  xseA (QWT69_07225): (GenBank) exodeoxyribonuclease VII large subunit [K03601; EC 3.1.11.6]
  xseB (QWT69_07235): (GenBank) exodeoxyribonuclease VII small subunit [K03602; EC 3.1.11.6]
  recJ (QWT69_06535): (GenBank) single-stranded-DNA-specific exonuclease RecJ [K07462; EC 3.1.-.-]
  ssb (QWT69_17160): (GenBank) single-stranded DNA-binding protein [K03111]
  dnaE (QWT69_05655): (GenBank) DNA polymerase III subunit alpha [K02337; EC 2.7.7.7]
  QWT69_08960: PolC-type DNA polymerase III [K03763; EC 2.7.7.7]
  dnaN (QWT69_00010): (GenBank) DNA polymerase III subunit beta [K02338; EC 2.7.7.7]
  dnaX (QWT69_00180): (GenBank) DNA polymerase III subunit gamma/tau [K02343; EC 2.7.7.7]
  holA (QWT69_06750): (GenBank) DNA polymerase III subunit delta [K02340; EC 2.7.7.7]
  holB (QWT69_00250): (GenBank) DNA polymerase III subunit delta' [K02341; EC 2.7.7.7]
  QWT69_02610: exonuclease domain-containing protein [K02342; EC 2.7.7.7]
  QWT69_14350: exonuclease domain-containing protein [K02342; EC 2.7.7.7]
  ligA (QWT69_12475): (GenBank) NAD-dependent DNA ligase LigA [K01972; EC 6.5.1.2]
